Clusters of the STRING functional association network
Organism: Malus domestica

Spermidine/spermine synthase, eukaryotes, and Putrescine biosynthetic process from ornithine: DVH24_025600, DVH24_040836, DVH24_035450, DVH24_037779, DVH24_022405
1-aminocyclopropane-1-carboxylate oxidase activity, and 1-aminocyclopropane-1-carboxylate metabolic process: DVH24_028108, DVH24_012602, DVH24_032391, DVH24_020550, DVH24_021177, ACS3a
Polyamine biosynthetic process: DVH24_028406, DVH24_013301, DVH24_012693, DVH24_016661, DVH24_023662, DVH24_041558, DVH24_005656, DVH24_002552, DVH24_000425, DVH24_020503, DVH24_014076, DVH24_024574, DVH24_008991, DVH24_024926, DVH24_021358, DVH24_010739, DVH24_026644, DVH24_039101, DVH24_006624, DVH24_039087, DVH24_022403, DVH24_022400
Putrescine biosynthetic process from arginine, and Thermospermine synthase activity: DVH24_012693, DVH24_016661, DVH24_023662, DVH24_041558, DVH24_005656, DVH24_002552, DVH24_020503, DVH24_014076, DVH24_024574, DVH24_008991, DVH24_021358, DVH24_010739, DVH24_026644, DVH24_039101, DVH24_006624, DVH24_022400
Arginine decarboxylase, and Ureohydrolase: DVH24_041558, DVH24_002552, DVH24_014076, DVH24_024574, DVH24_021358, DVH24_010739
Agmatine deiminase, and N-carbamoylputrescine amidase: DVH24_023662, DVH24_005656, DVH24_008991, DVH24_039101, DVH24_022400
Tricarboxylic acid cycle, and ATP citrate synthase activity: DVH24_027669, DVH24_037350, DVH24_028199, COQ3, DVH24_028182, DVH24_027870, DVH24_031355, DVH24_025380, DVH24_025381, DVH24_033658, DVH24_025235, DVH24_025305, DVH24_025278, DVH24_030231, DVH24_029686, DVH24_039314, DVH24_029874, DVH24_023789, DVH24_023415, DVH24_001855, DVH24_039754, DVH24_041227, DVH24_041286, DVH24_040869, DVH24_027314, DVH24_017458, DVH24_028755, DVH24_034467, DVH24_035433, COQ3-2, DVH24_032329, DVH24_013714, DVH24_021184, DVH24_024099, DVH24_008873, DVH24_016219, DVH24_009211, DVH24_009910, DVH24_010833, DVH24_030481, DVH24_010958, DVH24_010567, DVH24_011309, DVH24_015036, DVH24_002705, DVH24_004123, DVH24_002621, DVH24_006463, DVH24_004135, DVH24_004134, DVH24_026346, DVH24_018438, DVH24_026475, DVH24_006462, DVH24_006739, DVH24_026351, DVH24_026119, DVH24_008689, DVH24_033862
Tricarboxylic acid cycle, and ATP citrate synthase activity: DVH24_027669, DVH24_037350, DVH24_028199, COQ3, DVH24_028182, DVH24_027870, DVH24_031355, DVH24_025380, DVH24_025381, DVH24_033658, DVH24_025235, DVH24_025305, DVH24_025278, DVH24_030231, DVH24_029686, DVH24_039314, DVH24_029874, DVH24_023789, DVH24_023415, DVH24_001855, DVH24_039754, DVH24_041227, DVH24_041286, DVH24_040869, DVH24_027314, DVH24_017458, DVH24_028755, DVH24_035433, COQ3-2, DVH24_032329, DVH24_021184, DVH24_024099, DVH24_008873, DVH24_016219, DVH24_009211, DVH24_009910, DVH24_030481, DVH24_010958, DVH24_010567, DVH24_011309, DVH24_002705, DVH24_004123, DVH24_002621, DVH24_006463, DVH24_004135, DVH24_004134, DVH24_018438, DVH24_026475, DVH24_006462, DVH24_006739, DVH24_026351, DVH24_008689, DVH24_033862
Tricarboxylic acid cycle, and ATP citrate synthase activity: DVH24_027669, DVH24_037350, DVH24_028199, COQ3, DVH24_027870, DVH24_031355, DVH24_025380, DVH24_025381, DVH24_033658, DVH24_025235, DVH24_025278, DVH24_029686, DVH24_039314, DVH24_029874, DVH24_023789, DVH24_023415, DVH24_001855, DVH24_039754, DVH24_041227, DVH24_041286, DVH24_040869, DVH24_027314, DVH24_017458, DVH24_028755, DVH24_035433, COQ3-2, DVH24_032329, DVH24_021184, DVH24_024099, DVH24_008873, DVH24_016219, DVH24_009211, DVH24_009910, DVH24_030481, DVH24_010567, DVH24_011309, DVH24_002705, DVH24_004123, DVH24_002621, DVH24_006463, DVH24_004134, DVH24_018438, DVH24_026475, DVH24_006462, DVH24_006739, DVH24_008689, DVH24_033862
Mixed, incl. Succinyl-CoA synthetase-like, and Succinate dehydrogenase activity: DVH24_027669, DVH24_037350, COQ3, DVH24_027870, DVH24_025380, DVH24_025381, DVH24_033658, DVH24_025235, DVH24_025278, DVH24_039314, DVH24_029874, DVH24_023789, DVH24_023415, DVH24_001855, DVH24_041227, DVH24_041286, DVH24_040869, DVH24_027314, DVH24_017458, DVH24_028755, COQ3-2, DVH24_024099, DVH24_008873, DVH24_016219, DVH24_009211, DVH24_030481, DVH24_010567, DVH24_011309, DVH24_002705, DVH24_004123, DVH24_002621, DVH24_006463, DVH24_026475, DVH24_006462, DVH24_008689, DVH24_033862
Succinyl-CoA synthetase-like, and Succinate dehydrogenase activity: DVH24_037350, COQ3, DVH24_025380, DVH24_033658, DVH24_025278, DVH24_039314, DVH24_029874, DVH24_023789, DVH24_023415, DVH24_001855, DVH24_041227, DVH24_041286, DVH24_040869, DVH24_027314, DVH24_017458, DVH24_028755, COQ3-2, DVH24_008873, DVH24_016219, DVH24_009211, DVH24_030481, DVH24_010567, DVH24_011309, DVH24_002621, DVH24_006463, DVH24_026475, DVH24_008689, DVH24_033862
Citrate cycle (TCA cycle): DVH24_037350, COQ3, DVH24_025380, DVH24_033658, DVH24_025278, DVH24_039314, DVH24_029874, DVH24_023789, DVH24_023415, DVH24_001855, DVH24_041286, DVH24_040869, DVH24_027314, DVH24_028755, COQ3-2, DVH24_008873, DVH24_016219, DVH24_009211, DVH24_010567, DVH24_011309, DVH24_002621, DVH24_026475, DVH24_008689
CoA-ligase, and Succinate dehydrogenase activity: DVH24_037350, DVH24_039314, DVH24_029874, DVH24_023415, DVH24_027314, DVH24_028755, DVH24_009211, DVH24_010567, DVH24_011309, DVH24_002621, DVH24_026475, DVH24_008689
Fumarase C C-terminus, and FAD-dependent oxidoreductase SdhA/FrdA/AprA: DVH24_037350, DVH24_029874, DVH24_027314, DVH24_002621, DVH24_026475
Citrate synthase-like, large alpha subdomain, and Succinate--CoA synthetase, beta subunit: COQ3, DVH24_025278, DVH24_001855, DVH24_041286, DVH24_040869, COQ3-2, DVH24_008873
succinate-CoA ligase (GDP-forming) activity, and Succinyl-CoA synthetase-like: DVH24_041227, DVH24_017458, DVH24_030481, DVH24_006463, DVH24_033862
Oxoglutarate dehydrogenase complex, and succinate-CoA ligase (GDP-forming) activity: DVH24_027870, DVH24_025381, DVH24_024099, DVH24_004123, DVH24_006462
Citrate metabolic process, and Isocitrate dehydrogenase NADP-dependent: DVH24_028199, DVH24_031355, DVH24_029686, DVH24_039754, DVH24_035433, DVH24_032329, DVH24_021184, DVH24_009910, DVH24_004134, DVH24_018438, DVH24_006739
Citrate metabolic process, and Malate synthase: DVH24_028199, DVH24_029686, DVH24_039754, DVH24_035433, DVH24_032329, DVH24_006739
Isocitrate/isopropylmalate dehydrogenase, and Omega-amidase activity: DVH24_030802, DVH24_030855, DVH24_037248, DVH24_012688, DVH24_004650, DVH24_035110, DVH24_034670, DVH24_000429, DVH24_000527, DVH24_031754, DVH24_024097, DVH24_010102, DVH24_001493, DVH24_018403
Isocitrate dehydrogenase NAD-dependent, and 2-oxoglutarate dehydrogenase N-terminus: DVH24_030802, DVH24_004650, DVH24_034670, DVH24_031754, DVH24_024097, DVH24_001493, DVH24_018403
Signaling by Retinoic Acid, and Dihydrolipoyl dehydrogenase complex: DVH24_027551, DVH24_007084, DVH24_028164, DVH24_037454, DVH24_025147, DVH24_007403, DVH24_012033, DVH24_025148, DVH24_025416, DVH24_025298, DVH24_025262, DVH24_033679, DVH24_025404, DVH24_001882, DVH24_041087, DVH24_041197, DVH24_041307, DVH24_040471, DVH24_041426, DVH24_040784, DVH24_041089, DVH24_034989, DVH24_041244, DVH24_041372, DVH24_009248, DVH24_017489, DVH24_037584, DVH24_031566, DVH24_000406, DVH24_032676, DVH24_032343, DVH24_011988, DVH24_023879, DVH24_024098, DVH24_024286, DVH24_011277, DVH24_011106, DVH24_037853, DVH24_003961, DVH24_037990, DVH24_006464, DVH24_005394, DVH24_026490, DVH24_023136, DVH24_023336
Signaling by Retinoic Acid, and Dihydrolipoyl dehydrogenase complex: DVH24_027551, DVH24_007084, DVH24_028164, DVH24_025147, DVH24_007403, DVH24_012033, DVH24_025148, DVH24_025416, DVH24_025298, DVH24_025262, DVH24_033679, DVH24_001882, DVH24_041087, DVH24_041197, DVH24_041307, DVH24_040471, DVH24_041426, DVH24_040784, DVH24_041089, DVH24_034989, DVH24_041244, DVH24_041372, DVH24_009248, DVH24_017489, DVH24_037584, DVH24_031566, DVH24_000406, DVH24_032343, DVH24_011988, DVH24_023879, DVH24_024098, DVH24_011277, DVH24_011106, DVH24_037853, DVH24_037990, DVH24_006464, DVH24_005394, DVH24_026490, DVH24_023136, DVH24_023336
Signaling by Retinoic Acid, and Dihydrolipoyl dehydrogenase complex: DVH24_027551, DVH24_007084, DVH24_028164, DVH24_025147, DVH24_007403, DVH24_012033, DVH24_025416, DVH24_025298, DVH24_025262, DVH24_001882, DVH24_041087, DVH24_041307, DVH24_040471, DVH24_041426, DVH24_040784, DVH24_034989, DVH24_041244, DVH24_041372, DVH24_009248, DVH24_017489, DVH24_037584, DVH24_000406, DVH24_032343, DVH24_011988, DVH24_023879, DVH24_024098, DVH24_011277, DVH24_037853, DVH24_037990, DVH24_006464, DVH24_005394, DVH24_026490, DVH24_023136, DVH24_023336
Signaling by Retinoic Acid, and Dihydrolipoyl dehydrogenase complex: DVH24_027551, DVH24_007084, DVH24_028164, DVH24_025147, DVH24_012033, DVH24_025416, DVH24_025298, DVH24_041087, DVH24_041307, DVH24_040471, DVH24_040784, DVH24_041244, DVH24_041372, DVH24_009248, DVH24_017489, DVH24_037584, DVH24_000406, DVH24_032343, DVH24_011988, DVH24_023879, DVH24_024098, DVH24_011277, DVH24_037853, DVH24_037990, DVH24_005394, DVH24_026490, DVH24_023136, DVH24_023336
Signaling by Retinoic Acid, and Dihydrolipoyl dehydrogenase complex: DVH24_027551, DVH24_007084, DVH24_028164, DVH24_025147, DVH24_012033, DVH24_025416, DVH24_025298, DVH24_041087, DVH24_040471, DVH24_040784, DVH24_041244, DVH24_041372, DVH24_009248, DVH24_000406, DVH24_011988, DVH24_023879, DVH24_011277, DVH24_037853, DVH24_037990, DVH24_023136, DVH24_023336
Citrate cycle (TCA cycle): DVH24_027551, DVH24_007084, DVH24_028164, DVH24_025147, DVH24_025416, DVH24_025298, DVH24_040784, DVH24_041244, DVH24_041372, DVH24_009248, DVH24_011988, DVH24_023879, DVH24_011277, DVH24_037853, DVH24_023136, DVH24_023336
Dihydrolipoyl dehydrogenase complex, and Lipoic acid binding: DVH24_027551, DVH24_028164, DVH24_025416, DVH24_025298, DVH24_041372, DVH24_009248, DVH24_023136, DVH24_023336
Pyruvate dehydrogenase (acetyl-transferring) E1 component, alpha subunit, subgroup y, and Dihydrolipoamide dehydrogenase: DVH24_007084, DVH24_025147, DVH24_040784, DVH24_041244, DVH24_023879
Mixed, incl. S-acetyltransferase activity, and Succinyltransferase activity: DVH24_041307, DVH24_017489, DVH24_037584, DVH24_032343, DVH24_024098, DVH24_005394, DVH24_026490
Quinolinate synthetase A, and L-aspartate oxidase: DVH24_027680, DVH24_037224, DVH24_039687, DVH24_039888, DVH24_031774, DVH24_008667
Pyruvate metabolism, and C5-Branched dibasic acid metabolism: DVH24_031213, DVH24_027393, DVH24_031105, DVH24_037219, DVH24_007660, DVH24_007349, DVH24_012380, DVH24_012333, DVH24_018632, DVH24_025594, DVH24_029342, DVH24_019822, DVH24_001944, DVH24_023656, DVH24_040175, DVH24_040515, DVH24_041463, DVH24_041462, DVH24_036211, DVH24_004801, DVH24_005205, DVH24_026897, DVH24_009244, DVH24_000269, DVH24_006128, DVH24_034433, DVH24_031787, DVH24_033444, DVH24_013704, DVH24_020824, DVH24_014172, DVH24_024682, DVH24_013708, DVH24_024844, DVH24_010255, DVH24_035901, DVH24_035660, DVH24_001227, DVH24_003039, DVH24_014802, DVH24_037985, DVH24_025696, DVH24_018017, DVH24_025820, DVH24_014587, DVH24_025699, DVH24_034018
Mixed, incl. Leucine biosynthetic process, and Malic enzyme, NAD binding domain: DVH24_031213, DVH24_007660, DVH24_018632, DVH24_025594, DVH24_029342, DVH24_019822, DVH24_001944, DVH24_041463, DVH24_041462, DVH24_004801, DVH24_005205, DVH24_000269, DVH24_014172, DVH24_010255, DVH24_035901, DVH24_035660, DVH24_001227, DVH24_014802, DVH24_018017, DVH24_025820, DVH24_014587, DVH24_034018
Leucine biosynthetic process, and Malic enzyme, NAD binding domain: DVH24_031213, DVH24_018632, DVH24_025594, DVH24_029342, DVH24_001944, DVH24_041463, DVH24_041462, DVH24_004801, DVH24_005205, DVH24_000269, DVH24_014172, DVH24_010255, DVH24_035901, DVH24_001227, DVH24_025820, DVH24_014587, DVH24_034018
Pyruvate, phosphate dikinase, and Malic enzyme, NAD binding domain: DVH24_025594, DVH24_041463, DVH24_041462, DVH24_014172, DVH24_025820, DVH24_014587
Leucine biosynthetic process: DVH24_031213, DVH24_018632, DVH24_001944, DVH24_010255, DVH24_035901, DVH24_001227, DVH24_034018
Mixed, incl. L-lactate dehydrogenase, and Pyruvate decarboxylase/indolepyruvate decarboxylase-like, PP-binding domain: DVH24_007660, DVH24_019822, DVH24_035660, DVH24_014802, DVH24_018017
Mixed, incl. Phosphoenolpyruvate carboxylase, and Pyruvate kinase, insert domain superfamily: DVH24_027393, DVH24_031105, DVH24_037219, DVH24_007349, DVH24_012380, DVH24_012333, DVH24_023656, DVH24_040515, DVH24_026897, DVH24_009244, DVH24_006128, DVH24_034433, DVH24_031787, DVH24_033444, DVH24_013704, DVH24_020824, DVH24_024682, DVH24_013708, DVH24_024844, DVH24_003039, DVH24_037985, DVH24_025696, DVH24_025699
Mixed, incl. Phosphoenolpyruvate carboxylase, and Formate metabolic process: DVH24_037219, DVH24_007349, DVH24_012333, DVH24_023656, DVH24_040515, DVH24_026897, DVH24_009244, DVH24_006128, DVH24_031787, DVH24_033444, DVH24_020824, DVH24_013708, DVH24_024844, DVH24_003039, DVH24_025696, DVH24_025699
Mixed, incl. Phosphoenolpyruvate carboxylase, and Formate metabolic process: DVH24_037219, DVH24_007349, DVH24_012333, DVH24_040515, DVH24_026897, DVH24_009244, DVH24_031787, DVH24_020824, DVH24_013708, DVH24_025699
